# Mismatch repair - Anneissia japonica (feather star)
KEGG pathway ajc03430
Organism: Anneissia japonica (feather star) (Eukaryotes > Animals > other Deuterostomes > Echinoderms)
Genes are placed on KEGG's reference pathway by orthology. The organism may not use every step.
Class: Genetic Information Processing > Replication and repair

Genes
- 117124279: single-stranded DNA-binding protein, mitochondrial-like [K03111]
- 117118467: mismatch repair endonuclease PMS2-like isoform X1 [K10858]
- 117110119: mismatch repair endonuclease PMS2-like [K10858]
- 117106808: DNA mismatch repair protein Mlh1-like [K08734]
- 117107808: LOW QUALITY PROTEIN: DNA mismatch repair protein Msh6-like [K08737]
- 117113909: DNA mismatch repair protein Msh2-like [K08735]
- 117120822: DNA mismatch repair protein Msh3-like [K08736]
- 117107819: replication factor C subunit 1-like [K10754]
- 117114747: replication factor C subunit 2-like [K10755]
- 117118422: replication factor C subunit 2-like [K10755]
- 117103370: replication factor C subunit 4-like [K10755]
- 117118762: replication factor C subunit 5-like [K10756]
- 117101670: replication factor C subunit 3-like [K10756]
- 117109953: proliferating cell nuclear antigen-like [K04802]
- 117124582: replication protein A 70 kDa DNA-binding subunit-like [K07466]
- 117122104: DNA polymerase delta catalytic subunit-like [K02327; EC 2.7.7.7]
- 117100065: DNA polymerase delta subunit 2-like [K02328]
- 117118490: DNA polymerase delta subunit 2-like [K02328]
- 117118072: DNA ligase 1-like [K10747; EC 6.5.1.1, 6.5.1.6, 6.5.1.7]
